Photosynthesis > photophosphorylation > chlororespiration > non-heme diiron quinol oxidase (PTOX)
Allium sativum, MapMan bin assignment (PLAZA 5.0)

Identifier: 1.1.8.2
Parent bin: Photosynthesis > photophosphorylation > chlororespiration

Genes assigned to this bin (1):
- Asa6G05479
